Organism: Bradyrhizobium huanghuaihaiense. Proteins placed by automatic annotation (unreviewed entries).

Sub-pathway: (R)-pantoate from 3-methyl-2-oxobutanoate
Step 1 of 2: 3-methyl-2-oxobutanoate hydroxymethyltransferase (EC 2.1.2.11). Genes: panB (IQ16_08341, A0A562QKQ7)
  (6R)-5,10-methylene-5,6,7,8-tetrahydrofolate + 3-methyl-2-oxobutanoate + H2O = 2-dehydropantoate + (6S)-5,6,7,8-tetrahydrofolate [RHEA:11824]
Step 2 of 2: 2-dehydropantoate 2-reductase (EC 1.1.1.169). Genes: IQ16_06935 (A0A562QXW8), IQ16_06955 (A0A562QZ88), IQ16_06091 (A0A562R3X2), IQ16_03884 (A0A562RHV2), IQ16_01247 (A0A562S0Y4), IQ16_00506 (A0A562S6N9)
  (R)-pantoate + NADP(+) = 2-dehydropantoate + NADPH + H(+) [RHEA:16233]

Sub-pathway: beta-alanine from L-aspartate
Step 1 of 1: aspartate 1-decarboxylase (EC 4.1.1.11). Genes: panD (IQ16_08337, A0A562QKI6)
  L-aspartate + H(+) = beta-alanine + CO2 [RHEA:19497]

Sub-pathway: (R)-pantothenate from (R)-pantoate and beta-alanine
Step 1 of 1: pantoate--beta-alanine ligase (AMP-forming) (EC 6.3.2.1). Genes: panC (IQ16_08342, A0A562QKL0), panC (IQ16_01535, A0A562RWA3)
  (R)-pantoate + beta-alanine + ATP = (R)-pantothenate + AMP + diphosphate + H(+) [RHEA:10912]

Pathway: (R)-pantothenate biosynthesis (cofactor biosynthesis) in Bradyrhizobium huanghuaihaiense.
